LPS lipid A biosynthesis in Larkinella punicea

Class: Bacterial outer membrane biogenesis. Proteins placed by automatic annotation (unreviewed entries).

Member: UDP-3-O-(3-hydroxymyristoyl)glucosamine N-acyltransferase (EC 2.3.1.191). Genes: lpxD (DUE52_17950, A0A368JKT6)
  a UDP-3-O-[(3R)-3-hydroxyacyl]-alpha-D-glucosamine + a (3R)-hydroxyacyl-[ACP] = a UDP-2-N,3-O-bis[(3R)-3-hydroxyacyl]-alpha-D-glucosamine + holo-[ACP] + H(+) [RHEA:53836]
